Molybdopterin biosynthesis in Fusarium proliferatum ET1

Class: Cofactor biosynthesis. Proteins placed by automatic annotation (unreviewed entries).

Member: molybdopterin synthase (EC 2.8.1.12). Genes: cnxH (FPRO_09396, A0A1L7VR19)
  2 [molybdopterin-synthase sulfur-carrier protein]-C-terminal-Gly-aminoethanethioate + cyclic pyranopterin phosphate + H2O = molybdopterin + 2 [molybdopterin-synthase sulfur-carrier protein]-C-terminal Gly-Gly + 2 H(+) [RHEA:26333]
Member: molybdopterin molybdotransferase (EC 2.10.1.1); molybdopterin adenylyltransferase (EC 2.7.7.75). Genes: FPRO_02975 (A0A1L7VBG0), FPRO_10047 (A0A1L7VQL9)
  adenylyl-molybdopterin + molybdate = Mo-molybdopterin + AMP + H(+) [RHEA:35047]
  molybdopterin + ATP + H(+) = adenylyl-molybdopterin + diphosphate [RHEA:31331]
Member: molybdopterin-synthase adenylyltransferase (EC 2.7.7.80); molybdopterin synthase sulfurtransferase (EC 2.8.1.11). Genes: uba4 (FPRO_02390, A0A1L7VD36)
  [molybdopterin-synthase sulfur-carrier protein]-C-terminal Gly-Gly + ATP + H(+) = [molybdopterin-synthase sulfur-carrier protein]-C-terminal Gly-Gly-AMP + diphosphate [RHEA:43616]
  [molybdopterin-synthase sulfur-carrier protein]-C-terminal Gly-Gly-AMP + S-sulfanyl-L-cysteinyl-[cysteine desulfurase] + AH2 = [molybdopterin-synthase sulfur-carrier protein]-C-terminal-Gly-aminoethanethioate + L-cysteinyl-[cysteine desulfurase] + A + AMP + 2 H(+) [RHEA:48612]
Member: GTP 3',8-cyclase (EC 4.1.99.22). Genes: FPRO_04729 (A0A1L7VHP8)
  GTP + AH2 + S-adenosyl-L-methionine = (8S)-3',8-cyclo-7,8-dihydroguanosine 5'-triphosphate + 5'-deoxyadenosine + L-methionine + A + H(+) [RHEA:49576]
Member: cyclic pyranopterin monophosphate synthase (EC 4.6.1.17). Genes: FPRO_04730 (A0A1L7VGS0)
  (8S)-3',8-cyclo-7,8-dihydroguanosine 5'-triphosphate = cyclic pyranopterin phosphate + diphosphate [RHEA:49580]
Other members. Genes: cnxG (FPRO_00682, A0A1L7V6P9)
